One subsystem of EMBL GEMs Pseudomonas resinovorans NBRC 106553, a genome-scale metabolic model of Pseudomonas resinovorans NBRC 106553: 16 reactions and 19 genes.
The model file names no subsystems; reactions are grouped by the subsystem or pathway that their identifiers have in BiGG, VMH, KEGG or MetaCyc, so a group may be only a fragment of its pathway.

1. Allantoate amidinohydrolase  reversible, EC 3.5.3.4
   Allantoate + H2O ⇌ (-)-Ureidoglycolate + Urea  (cytosol)

2. Phosphoribosylpyrophosphate synthetase, EC 2.7.6.1
   ATP + Alpha-D-Ribose 5-phosphate ⇌ AMP + H+ + 5-Phospho-alpha-D-ribose 1-diphosphate  (cytosol)
   Genes: WP_028629917.1

3. ATP phosphoribosyltransferase, EC 2.4.2.17
   ATP + 5-Phospho-alpha-D-ribose 1-diphosphate → Diphosphate + 1-(5-Phosphoribosyl)-ATP  (cytosol)
   Genes: WP_016490976.1

4. Phosphoribosyl-ATP pyrophosphatase, EC 3.6.1.31
   H2O + 1-(5-Phosphoribosyl)-ATP → H+ + Diphosphate + 1-(5-Phosphoribosyl)-AMP  (cytosol)
   Genes: WP_016495146.1

5. Phosphoribosyl-AMP cyclohydrolase, EC 3.5.4.19
   H2O + 1-(5-Phosphoribosyl)-AMP → 1-(5-Phosphoribosyl)-5-[(5-phosphoribosylamino)methylideneamino]imidazole-4-carboxamide  (cytosol)
   Genes: WP_016495145.1

6. 1-(5-phosphoribosyl)-5-[(5-phosphoribosylamino)methylideneamino)imidazole-4-carboxamide isomerase, EC 5.3.1.16
   1-(5-Phosphoribosyl)-5-[(5-phosphoribosylamino)methylideneamino]imidazole-4-carboxamide ⇌ 5-[(5-phospho-1-deoxyribulos-1-ylamino)methylideneamino]-1-(5-phosphoribosyl)imidazole-4-carboxamide  (cytosol)
   Genes: WP_016495212.1

7. Imidazole-glycerol-3-phosphate synthase, EC 4.1.3.-
   L-Glutamine + 5-[(5-phospho-1-deoxyribulos-1-ylamino)methylideneamino]-1-(5-phosphoribosyl)imidazole-4-carboxamide → 5-Amino-1-(5-Phospho-D-ribosyl)imidazole-4-carboxamide + D-erythro-1-(Imidazol-4-yl)glycerol 3-phosphate + L-Glutamate + H+  (cytosol)
   Genes: WP_016495211.1 and WP_016495214.1

8. Imidazoleglycerol-phosphate dehydratase, EC 4.2.1.19
   D-erythro-1-(Imidazol-4-yl)glycerol 3-phosphate → H2O + 3-(Imidazol-4-yl)-2-oxopropyl phosphate  (cytosol)
   Genes: WP_016495215.1

9. Histidinol-phosphate transaminase, EC 2.6.1.9
   L-Glutamate + 3-(Imidazol-4-yl)-2-oxopropyl phosphate → 2-Oxoglutarate + L-Histidinol phosphate  (cytosol)
   Genes: WP_016490978.1

10. Histidinol-phosphatase, EC 3.1.3.15
   H2O + L-Histidinol phosphate → L-Histidinol + Phosphate  (cytosol)
   Genes: WP_016489953.1 or WP_016493962.1

11. Histidinol dehydrogenase, EC 1.1.1.23
   H2O + L-Histidinol + 2 NAD+ → 3 H+ + L-Histidine + 2 NADH  (cytosol)
   Genes: WP_016490977.1

12. Histidase r, EC 4.3.1.3
   L-Histidine → Ammonium + Urocanate  (cytosol)
   Genes: WP_016495161.1 or WP_016495165.1

13. Urocanase, EC 4.2.1.49
   H2O + Urocanate → 4-Imidazolone-5-propanoate  (cytosol)
   Genes: WP_016495167.1

14. Imidazolonepropionase, EC 3.5.2.7
   H2O + 4-Imidazolone-5-propanoate → H+ + N-Formimidoyl-L-glutamate  (cytosol)
   Genes: WP_016491800.1 or WP_016495160.1

15. FORGLUIH, EC 3.5.3.13
   2 H+ + H2O + N-Formimidoyl-L-glutamate → Ammonia + N-Formyl-L-glutamate  (cytosol)
   Genes: WP_016495171.1

16. N-Formyl-L-glutamate amidohydrolase, EC 3.5.1.68
   H2O + N-Formyl-L-glutamate → Formate + L-Glutamate + 2 H+  (cytosol)
   Genes: WP_016495159.1

Subsystem: Histidine metabolism